Lipoprotein biosynthesis (N-acyl transfer) in Aquipseudomonas campi

Class: Protein modification. Proteins placed by automatic annotation (unreviewed entries).

Member: apolipoprotein N-acyltransferase (EC 2.3.1.269). Genes: lnt (HNE05_14830, A0A6M8FXH2)
  N-terminal S-1,2-diacyl-sn-glyceryl-L-cysteinyl-[lipoprotein] + a glycerophospholipid = N-acyl-S-1,2-diacyl-sn-glyceryl-L-cysteinyl-[lipoprotein] + a 2-acyl-sn-glycero-3-phospholipid + H(+) [RHEA:48228]
